Organism: Liquorilactobacillus oeni DSM 19972. Proteins placed by automatic annotation (unreviewed entries).

Member: ribonucleoside-diphosphate reductase (EC 1.17.4.1). Genes: FD46_GL002011 (A0A0R1MAF9), FD46_GL002010 (A0A0R1MLH6)
  a 2'-deoxyribonucleoside 5'-diphosphate + [thioredoxin]-disulfide + H2O = a ribonucleoside 5'-diphosphate + [thioredoxin]-dithiol [RHEA:23252]

Pathway: DNA replication (genetic information processing) in Liquorilactobacillus oeni DSM 19972.
